Organism: Corchorus capsularis

Inferred computationally, by protein orthology, from the curated rice pathway; names of forms and residue numbers follow that pathway's proteins.

Steps in order:

Step 1. indole-3-glycerol-phosphate synthase
Equation: 1-(o-carboxyphenylamino)-1'-deoxyribulose-5'-phosphate -> CO2 + H2O + indole-3-glycerol-phosphate
Takes place in: chloroplast
Enzyme or catalyst: CCACVL1_03182, indole-3-glycerol-phosphate synthase activity (EC 4.1.1.48)
Where:
  1-(o-carboxyphenylamino)-1'-deoxyribulose-5'-phosphate = 1-(2-carboxyphenylamino)-1-deoxy-D-ribulose 5-phosphate
  indole-3-glycerol-phosphate = 1-C-(indol-3-yl)glycerol 3-phosphate
Next: step 2

Step 2. Indole-3-glycerol-phosphate lyase
Equation: indole-3-glycerol-phosphate -> D-glyceraldehyde-3-phosphate + indole
Takes place in: chloroplast
Enzyme or catalyst: tryptophan synthase, indole-3-glycerol-phosphate lyase activity (EC 4.1.2.8)
Where:
  D-glyceraldehyde-3-phosphate = glyceraldehyde 3-phosphate
  indole = 1H-indole
  tryptophan synthase = complex of CCACVL1_14429, tryptophan synthase beta subunit
  tryptophan synthase beta subunit = any of CCACVL1_12867, CCACVL1_08321
Next: step 3

Step 3. Tryptophan synthase
Equation: L-Ser + indole -> H2O + L-Trp
Takes place in: chloroplast
Enzyme or catalyst: tryptophan synthase, tryptophan synthase activity (EC 4.2.1.20)
Where:
  L-Ser = L-serine zwitterion
  L-Trp = L-tryptophan zwitterion

Step 4. Anthranilate synthase
Equation: L-Gln + chorismate -> L-Glu + PYR + anthranilate
Takes place in: chloroplast
Enzyme or catalyst: anthranilate synthase, anthranilate synthase activity (EC 4.1.3.27)
Where:
  L-Gln = L-glutamine zwitterion
  chorismate = chorismic acid
  L-Glu = L-glutamate(1-)
  PYR = pyruvate
  anthranilate = anthranilic acid
  anthranilate synthase = complex of Homologues of anthranilate synthase alpha-subunit (Os03g0264400), CCACVL1_23852
  Homologues of anthranilate synthase alpha-subunit (Os03g0264400) = any of CCACVL1_10902, CCACVL1_08218
Next: step 5

Step 5. Anthranilate phosphoribosyltransferase
Equation: PRPP + anthranilate -> N-(5'-phosphoribosyl)-anthranilate + PPi
Takes place in: chloroplast
Enzyme or catalyst: CCACVL1_14495, anthranilate phosphoribosyltransferase activity (EC 2.4.2.18)
Where:
  PRPP = 5-O-phosphono-alpha-D-ribofuranosyl diphosphate
  N-(5'-phosphoribosyl)-anthranilate = N-(5-phospho-beta-D-ribosyl)anthranilic acid

Participating genes (8): CCACVL1_03182, CCACVL1_08218, CCACVL1_08321, CCACVL1_10902, CCACVL1_12867, CCACVL1_14429, CCACVL1_14495, CCACVL1_23852

Pathway: Tryptophan biosynthesis
Plant Reactome R-CCP-1119494; GO: L-tryptophan biosynthetic process (GO:0000162)

Parent pathway: Amino acid biosynthesis